A KEGG organism pathway
Organism: Exiguobacterium sibiricum (Prokaryotes > Bacteria > Bacilli > Exiguobacterium)
The steps and any description are KEGG's general ones. This genome's genes are matched to them by orthology.

Interactions and regulation (reference wiring, genes placed by orthology):
  Key: -> activation, -| inhibition, => induced expression, =| repressed expression, --- binding, -+- dissociation, ..> indirect effect, -/- lost interaction, ... state change.
  Exig_2079 [iscS]/Exig_2102 [iscS] -> Exig_0672 [TST]
  Exig_2079 [iscS]/Exig_2102 [iscS] -> Exig_0354 [tusA]

Genes:
  Exig_2079: aminotransferase class V [K04487; EC 2.8.1.7]
  Exig_2102: aminotransferase class V [K04487; EC 2.8.1.7]
  Exig_0672: Rhodanese domain protein [K01011; EC 2.8.1.1, 2.8.1.2]
  Exig_0354: SirA family protein [K04085; EC 2.8.1.-]
  Exig_2078: tRNA (5-methylaminomethyl-2-thiouridylate)-methyltransferase [K00566; EC 2.8.1.13]
  Exig_1200: thiamine biosynthesis protein ThiS [K03154]

This pathway is Sulfur relay system - Exiguobacterium sibiricum.
KEGG pathway esi04122
Class: Genetic Information Processing > Folding, sorting and degradation
